Glycogen biosynthesis in Vibrio nereis

Class: Glycan biosynthesis. Proteins placed by automatic annotation (unreviewed entries).

Member: glucose-1-phosphate adenylyltransferase (EC 2.7.7.27). Genes: glgC (AKJ17_05355, A0A0M0HQK0), glgC (AKJ17_00295, A0A0M0HT76)
  alpha-D-glucose 1-phosphate + ATP + H(+) = ADP-alpha-D-glucose + diphosphate [RHEA:12120]
Member: starch synthase (EC 2.4.1.21). Genes: glgA (AKJ17_00300, A0A0M0HTP7)
  [(1->4)-alpha-D-glucosyl](n) + ADP-alpha-D-glucose = [(1->4)-alpha-D-glucosyl](n+1) + ADP + H(+) [RHEA:18189]
Other members. Genes: glgB (AKJ17_11925, A0A0M0HME6)
